17 > 6 > 7 > 1
Solanum tuberosum, MapMan bin assignment (Mercator4 v7, UniTato)

Identifier: 17.6.7.1
Parent bin: 17 > 6 > 7

Genes assigned to this bin (2):
- Soltu.DM.07G005820
- Soltu.DM.02G033080
